Cell cycle organisation > cell cycle control > regulation > key regulator (RBR)
Capsicum annuum, MapMan bin assignment (PLAZA 5.0)

Identifier: 13.1.2.2
Parent bin: Cell cycle organisation > cell cycle control > regulation

Genes assigned to this bin (1):
- CAN.G1588.14
